One subsystem of phaeogem Hapterophycus canaliculatus MALE, a genome-scale metabolic model of Hapterophycus canaliculatus: 5 reactions and 8 genes.

- nicotinamide + H2O → ammonium + nicotinate in the cytosol. Nicotinamide amidohydrolase, encoded by H_canaliculatus_M_contigs64423_2_1.
- nicotinate + 5-phospho-α-D-ribose 1-diphosphate + ATP + H2O → β-nicotinate D-ribonucleotide + diphosphate + ADP + phosphate in the cytosol. Nicotinate D-ribonucleotide:pyrophosphate phosphoribosyltransferase, encoded by (H_canaliculatus_M_contigs19836_1_1 and H_canaliculatus_M_contigs41549_1_1 and H_canaliculatus_M_contigs24674_2_1 and H_canaliculatus_M_contigs24674_1_1) or (H_canaliculatus_M_contigs24674_2_1 and H_canaliculatus_M_contigs24674_1_1) or (H_canaliculatus_M_contigs24674_2_1) or (H_canaliculatus_M_contigs24674_1_1) or (H_canaliculatus_M_contigs19836_1_1).
- β-nicotinate D-ribonucleotide + ATP + H+ → nicotinate adenine dinucleotide + diphosphate in the cytosol. nicotinate-nucleotide adenylyltransferase, encoded by (H_canaliculatus_M_contigs9883_1_1) or (H_canaliculatus_M_contigs21025_1_1).
- ATP + nicotinate adenine dinucleotide + L-glutamine + H2O → H+ + L-glutamate + AMP + diphosphate + NAD+ in the cytosol. Deamido-NAD+:L-glutamine amido-ligase (AMP-forming), encoded by H_canaliculatus_M_contigs2785_1_1.
- ammonium + ATP + nicotinate adenine dinucleotide → AMP + diphosphate + NAD+ + H+ in the cytosol. NAD+ synthase, encoded by H_canaliculatus_M_contigs2785_1_1.

Subsystem: NAD salvage pathway I (PNC VI cycle)